Oxidoreductases: acting on iron-sulfur proteins as donors (EC 1.18) in the metabolic network seed_Opt99287_1 of Salmonella typhimurium (strain LT2 / SGSC1412 / ATCC 700720)

- Ferredoxin:NADP+ oxidoreductase (rxn05937): NADP(+) + a reduced ferredoxin [iron-sulfur] cluster <=> NADPH + an oxidized ferredoxin [iron-sulfur] cluster [cytoplasm]. Genes: peg.3938. EC 1.18.1.2
